Organism: Asparagus officinalis
Source: MapMan bin assignment (PLAZA 5.0)

Medium-chain acyl-ACP synthetase (1):
evm.TU.AsparagusV1_04.2067.V1.1

MapMan bin: Lipid metabolism > fatty acid biosynthesis > plastidial fatty acid synthase (ptFAS) system > elongation of exogenous fatty acid chains
Identifier: 5.1.4.6
Parent bin: Lipid metabolism > fatty acid biosynthesis > plastidial fatty acid synthase (ptFAS) system
Child terms with annotated genes: Lipid metabolism > fatty acid biosynthesis > plastidial fatty acid synthase (ptFAS) system > elongation of exogenous fatty acid chains > medium-chain acyl-ACP synthetase (1)
